Organism: Hordeum vulgare
Source: MapMan bin assignment (PLAZA 5.0)

A-class protein (1):
Horvu_MOREX_1H01G466500

B-G-class protein (8):
Horvu_MOREX_1H01G195300, Horvu_MOREX_5H01G260500, Horvu_MOREX_1H01G450100, Horvu_MOREX_3H01G118500, Horvu_MOREX_4H01G164300, Horvu_MOREX_3H01G544600, Horvu_MOREX_5H01G628500, Horvu_MOREX_5H01G556200

H-class protein (1):
Horvu_MOREX_5H01G281900

MapMan bin: Vesicle trafficking > post-Golgi trafficking > vesicle tethering > RAB-GTPase membrane association > RAB-GDI displacement factor (GDF) activities
Identifier: 22.3.4.4.3
Parent bin: Vesicle trafficking > post-Golgi trafficking > vesicle tethering > RAB-GTPase membrane association
Child terms with annotated genes: Vesicle trafficking > post-Golgi trafficking > vesicle tethering > RAB-GTPase membrane association > RAB-GDI displacement factor (GDF) activities > A-class Rab-GDF protein (1); Vesicle trafficking > post-Golgi trafficking > vesicle tethering > RAB-GTPase membrane association > RAB-GDI displacement factor (GDF) activities > B-G-class Rab-GDF protein (8); Vesicle trafficking > post-Golgi trafficking > vesicle tethering > RAB-GTPase membrane association > RAB-GDI displacement factor (GDF) activities > H-class Rab-GDF protein (1)
